TRNA-queuosine biosynthesis in Anaerocolumna chitinilytica

Class: tRNA modification. Proteins placed by automatic annotation (unreviewed entries).

Member: tRNA-guanosine(34) preQ1 transglycosylase (EC 2.4.2.29). Genes: tgt (bsdcttw_09990, A0A7I8DHH0)
  7-aminomethyl-7-carbaguanine + guanosine(34) in tRNA = 7-aminomethyl-7-carbaguanosine(34) in tRNA + guanine [RHEA:24104]
Member: S-adenosylmethionine:tRNA ribosyltransferase-isomerase (EC 2.4.99.17). Genes: queA (bsdcttw_24840, A0A7I8DLW7)
  7-aminomethyl-7-carbaguanosine(34) in tRNA + S-adenosyl-L-methionine = epoxyqueuosine(34) in tRNA + adenine + L-methionine + 2 H(+) [RHEA:32155]
Member: epoxyqueuosine reductase (EC 1.17.99.6). Genes: queH (bsdcttw_38870, A0A7I8DX39)
  epoxyqueuosine(34) in tRNA + AH2 = queuosine(34) in tRNA + A + H2O [RHEA:32159]
